Rothia dentocariosa ATCC 17931
==============================

Carbohydrate-active enzymes of this genome, by CAZy family (locus or protein name [GenBank protein]).
Taxonomy ID: 762948
Lineage: cellular organisms; Bacteria; Bacillati; Actinomycetota; Actinomycetes; Micrococcales; Micrococcaceae; Rothia; Rothia dentocariosa
Glycoside Hydrolases (GH) in 10 proteins; GlycosylTransferases (GT) in 33 proteins; Carbohydrate Esterases (CE) in 1 proteins; Carbohydrate-Binding Modules (CBM) in 1 proteins

GH1 (1): HMPREF0733_12043 (BglH) [ADP41500.1]
GH13 (3): HMPREF0733_10219 (MalL) [ADP39677.1]; HMPREF0733_10220 (DexB) [ADP39678.1]; HMPREF0733_11187 (TreA) [ADP40644.1]
GH23 (1): HMPREF0733_11075 (SlT) [ADP40532.1]
GH24 (1): HMPREF0733_10617 [ADP40075.1]
GH25 (1): HMPREF0733_11812 [ADP41269.1]
GH32 (1): HMPREF0733_10340 (ScrB) [ADP39798.1]
GH76 (1): HMPREF0733_11235 [ADP40692.1]
GHnc+CBM50 (1): HMPREF0733_11502 [ADP40959.1]
GT1 (2): HMPREF0733_10930 [ADP40387.1]; HMPREF0733_11473 (fragment) [ADP40930.1]
GT2 (13): HMPREF0733_10839 [ADP40297.1]; HMPREF0733_10048 [ADP39506.1]; HMPREF0733_10515 [ADP39973.1]; HMPREF0733_10691 [ADP40149.1]; HMPREF0733_10841 (YcbB) [ADP40299.1]; HMPREF0733_11430 [ADP40887.1]; HMPREF0733_11476 [ADP40933.1]; HMPREF0733_11942 [ADP41399.1]; HMPREF0733_10834 [ADP40292.1]; HMPREF0733_10835 (EpsH) [ADP40293.1]; HMPREF0733_11409 [ADP40866.1]; HMPREF0733_11419 [ADP40876.1]; HMPREF0733_11421 [ADP40878.1]
GT2+GT2 (1): HMPREF0733_11715 [ADP41172.1]
GT4 (7): HMPREF0733_10257 (MshA) [ADP39715.1]; HMPREF0733_10826 [ADP40284.1]; HMPREF0733_11429 [ADP40886.1]; HMPREF0733_11431 (RfaG) [ADP40888.1]; HMPREF0733_11529 [ADP40986.1]; HMPREF0733_11980 (MtfB) [ADP41437.1]; HMPREF0733_11427 [ADP40884.1]
GT25 (1): HMPREF0733_11406 [ADP40863.1]
GT28 (1): HMPREF0733_11671 (MurG) [ADP41128.1]
GT39 (1): HMPREF0733_11402 [ADP40859.1]
GT51 (1): HMPREF0733_10478 [ADP39936.1]
GT87 (3): HMPREF0733_11087 [ADP40544.1]; HMPREF0733_11145 [ADP40602.1]; HMPREF0733_11211 [ADP40668.1]
GT119 (2): HMPREF0733_11670 [ADP41127.1]; HMPREF0733_10949 [ADP40406.1]
GTnc (1): HMPREF0733_11420 [ADP40877.1]
CE14 (1): HMPREF0733_11384 (McA) [ADP40841.1]